Organism: Digitaria exilis
Source: MapMan bin assignment (PLAZA 5.0)

Genes assigned to this bin (64):
Dexi1A01G0004900, Dexi1A01G0007650, Dexi1A01G0023220, Dexi1A01G0029880, Dexi1B01G0004770, Dexi1B01G0007480, Dexi1B01G0022220, Dexi1B01G0028760, Dexi2A01G0015980, Dexi2A01G0015990, Dexi2A01G0031440, Dexi2A01G0037070, Dexi2B01G0014970, Dexi2B01G0030330, Dexi2B01G0035890, Dexi3A01G0001320, Dexi3A01G0015780, Dexi3A01G0028350, Dexi3A01G0028850, Dexi3B01G0001430, Dexi3B01G0016070, Dexi3B01G0029260, Dexi3B01G0029940, Dexi4A01G0021100, Dexi4A01G0021110,
Dexi4B01G0017370, Dexi4B01G0020540, Dexi4B01G0020550, Dexi5A01G0003590, Dexi5A01G0011540, Dexi5A01G0011550, Dexi5A01G0017860, Dexi5A01G0020320, Dexi5A01G0021640, Dexi5A01G0031710, Dexi5A01G0036740, Dexi5B01G0003620, Dexi5B01G0011850, Dexi5B01G0011860, Dexi5B01G0018230, Dexi5B01G0020470, Dexi5B01G0021710, Dexi5B01G0031860, Dexi6A01G0002910, Dexi6A01G0004880, Dexi6A01G0010550, Dexi6A01G0010560, Dexi6B01G0002830, Dexi6B01G0004520, Dexi7A01G0021910,
Dexi7B01G0000350, Dexi7B01G0022660, Dexi7B01G0022820, Dexi8A01G0009840, Dexi8B01G0008790, Dexi9A01G0012860, Dexi9A01G0031230, Dexi9A01G0036900, Dexi9A01G0038110, Dexi9B01G0015590, Dexi9B01G0030090, Dexi9B01G0035710, DexiUA01G0020000, DexiUA01G0020550

MapMan bin: RNA biosynthesis > transcriptional regulation > transcription factor (C3H-ZF)
Identifier: 15.5.16
Parent bin: RNA biosynthesis > transcriptional regulation
